# Cell cycle organisation > cytokinesis > cell-plate formation > phragmoplastin (DRP1)

Organism: Dioscorea dumetorum
Source: MapMan bin assignment (PLAZA 5.0)

Genes assigned to this bin (11):
DDU118G0003, DDU118G0007, DDU420G0017, DDU440G0219, DDU517G0009, DDU521G0120, DDU521G0214, DDU556G0303, DDU618G0003, DDU643G0126, DDU681G0237

Identifier: 13.4.2.6
Parent bin: Cell cycle organisation > cytokinesis > cell-plate formation
